# Chromatin organisation > DNA methylation > RNA-directed DNA methylation (RdDM) pathway > non-canonical RdDM pathway > siRNA-binding factor (AGO2)

Organism: Calamus simplicifolius
Source: MapMan bin assignment (PLAZA 5.0)

Genes assigned to this bin (5):
CALSI_Maker00008871, CALSI_Maker00013169, CALSI_Maker00013685, CALSI_Maker00037955, CALSI_Maker00037965

Identifier: 12.5.1.15.2
Parent bin: Chromatin organisation > DNA methylation > RNA-directed DNA methylation (RdDM) pathway > non-canonical RdDM pathway
